Pathway: Fatty acid degradation - Streptomyces poriferorum
KEGG pathway spof00071
Organism: Streptomyces poriferorum (Prokaryotes > Bacteria > Actinomycetota > Streptomyces)
Projected from a reference pathway through KEGG orthologs, so not all of it need apply to this organism.
Class: Metabolism > Lipid metabolism

[beta-Oxidation (module M00087, complete in this genome)]
1. Palmitoyl-CoA => trans-Hexadec-2-enoyl-CoA. Palmitoyl-CoA + FAD <=> trans-Hexadec-2-enoyl-CoA + FADH2 (R01279, EC 1.3.3.6, 1.3.8.7, 1.3.8.8). Catalysed by acyl-CoA oxidase: P8A21_01675, P8A21_18715; acyl-CoA dehydrogenase: P8A21_07725; long-chain-acyl-CoA dehydrogenase: P8A21_13335, P8A21_35165.
2. trans-Hexadec-2-enoyl-CoA <=> (S)-3-Hydroxyhexadecanoyl-CoA. (S)-3-Hydroxyhexadecanoyl-CoA <=> trans-Hexadec-2-enoyl-CoA + H2O (R04738, EC 4.2.1.17). Catalysed by enoyl-CoA hydratase: P8A21_28020; 3-hydroxyacyl-CoA dehydrogenase / enoyl-CoA hydratase / 3-hydroxybutyryl-CoA epimerase: P8A21_35175.
3. (S)-3-Hydroxyhexadecanoyl-CoA <=> 3-Oxopalmitoyl-CoA. (S)-3-Hydroxyhexadecanoyl-CoA + NAD+ <=> 3-Oxopalmitoyl-CoA + NADH + H+ (R04737, EC 1.1.1.35). Catalysed by 3-hydroxyacyl-CoA dehydrogenase / enoyl-CoA hydratase / 3-hydroxybutyryl-CoA epimerase: P8A21_35175.
4. 3-Oxopalmitoyl-CoA <=> Tetradecanoyl-CoA + Acetyl-CoA. Tetradecanoyl-CoA + Acetyl-CoA <=> CoA + 3-Oxopalmitoyl-CoA (R03991, EC 2.3.1.16). Catalysed by acetyl-CoA acyltransferase: P8A21_05405, P8A21_05550, P8A21_11225, P8A21_11460, P8A21_31275.
5. Tetradecanoyl-CoA => trans-Tetradec-2-enoyl-CoA. Tetradecanoyl-CoA + FAD <=> trans-Tetradec-2-enoyl-CoA + FADH2 (R03990, EC 1.3.3.6, 1.3.8.7, 1.3.8.8). Catalysed by acyl-CoA oxidase: P8A21_01675, P8A21_18715; acyl-CoA dehydrogenase: P8A21_07725; long-chain-acyl-CoA dehydrogenase: P8A21_13335, P8A21_35165.
6. trans-Tetradec-2-enoyl-CoA <=> (S)-3-Hydroxytetradecanoyl-CoA. (S)-3-Hydroxytetradecanoyl-CoA <=> trans-Tetradec-2-enoyl-CoA + H2O (R04740, EC 4.2.1.17). Catalysed by enoyl-CoA hydratase: P8A21_28020; 3-hydroxyacyl-CoA dehydrogenase / enoyl-CoA hydratase / 3-hydroxybutyryl-CoA epimerase: P8A21_35175.
7. (S)-3-Hydroxytetradecanoyl-CoA <=> 3-Oxotetradecanoyl-CoA. (S)-3-Hydroxytetradecanoyl-CoA + NAD+ <=> 3-Oxotetradecanoyl-CoA + NADH (R04739, EC 1.1.1.35). Catalysed by 3-hydroxyacyl-CoA dehydrogenase / enoyl-CoA hydratase / 3-hydroxybutyryl-CoA epimerase: P8A21_35175.
8. 3-Oxotetradecanoyl-CoA <=> Lauroyl-CoA + Acetyl-CoA. Lauroyl-CoA + Acetyl-CoA <=> CoA + 3-Oxotetradecanoyl-CoA (R03858, EC 2.3.1.16). Catalysed by acetyl-CoA acyltransferase: P8A21_05405, P8A21_05550, P8A21_11225, P8A21_11460, P8A21_31275.
9. Lauroyl-CoA => 2-trans-Dodecenoyl-CoA. Lauroyl-CoA + FAD <=> 2-trans-Dodecenoyl-CoA + FADH2 (R03857, EC 1.3.3.6, 1.3.8.7, 1.3.8.8). Catalysed by acyl-CoA oxidase: P8A21_01675, P8A21_18715; acyl-CoA dehydrogenase: P8A21_07725; long-chain-acyl-CoA dehydrogenase: P8A21_13335, P8A21_35165.
10. 2-trans-Dodecenoyl-CoA <=> (S)-3-Hydroxydodecanoyl-CoA. (S)-3-Hydroxydodecanoyl-CoA <=> 2-trans-Dodecenoyl-CoA + H2O (R04170, EC 4.2.1.17). Catalysed by enoyl-CoA hydratase: P8A21_28020; 3-hydroxyacyl-CoA dehydrogenase / enoyl-CoA hydratase / 3-hydroxybutyryl-CoA epimerase: P8A21_35175.
11. (S)-3-Hydroxydodecanoyl-CoA <=> 3-Oxododecanoyl-CoA. (S)-3-Hydroxydodecanoyl-CoA + NAD+ <=> 3-Oxododecanoyl-CoA + NADH + H+ (R04741, EC 1.1.1.35). Catalysed by 3-hydroxyacyl-CoA dehydrogenase / enoyl-CoA hydratase / 3-hydroxybutyryl-CoA epimerase: P8A21_35175.
12. 3-Oxododecanoyl-CoA <=> Decanoyl-CoA + Acetyl-CoA. Decanoyl-CoA + Acetyl-CoA <=> CoA + 3-Oxododecanoyl-CoA (R04742, EC 2.3.1.16). Catalysed by acetyl-CoA acyltransferase: P8A21_05405, P8A21_05550, P8A21_11225, P8A21_11460, P8A21_31275.
13. Decanoyl-CoA => trans-Dec-2-enoyl-CoA. Decanoyl-CoA + FAD <=> trans-Dec-2-enoyl-CoA + FADH2 (R04754, EC 1.3.3.6, 1.3.8.7, 1.3.8.8). Catalysed by acyl-CoA oxidase: P8A21_01675, P8A21_18715; acyl-CoA dehydrogenase: P8A21_07725; long-chain-acyl-CoA dehydrogenase: P8A21_13335, P8A21_35165.
14. trans-Dec-2-enoyl-CoA <=> (S)-Hydroxydecanoyl-CoA. (S)-Hydroxydecanoyl-CoA <=> trans-Dec-2-enoyl-CoA + H2O (R04744, EC 4.2.1.17). Catalysed by enoyl-CoA hydratase: P8A21_28020; 3-hydroxyacyl-CoA dehydrogenase / enoyl-CoA hydratase / 3-hydroxybutyryl-CoA epimerase: P8A21_35175.
15. (S)-Hydroxydecanoyl-CoA <=> 3-Oxodecanoyl-CoA. Reaction R04743. No gene is listed for this step.
16. 3-Oxodecanoyl-CoA <=> Octanoyl-CoA + Acetyl-CoA. Octanoyl-CoA + Acetyl-CoA <=> CoA + 3-Oxodecanoyl-CoA (R03778, EC 2.3.1.16). Catalysed by acetyl-CoA acyltransferase: P8A21_05405, P8A21_05550, P8A21_11225, P8A21_11460, P8A21_31275.
17. Octanoyl-CoA => trans-Oct-2-enoyl-CoA. Octanoyl-CoA + FAD <=> trans-Oct-2-enoyl-CoA + FADH2 (R03777, EC 1.3.3.6, 1.3.8.7, 1.3.8.8). Catalysed by acyl-CoA oxidase: P8A21_01675, P8A21_18715; acyl-CoA dehydrogenase: P8A21_07725; long-chain-acyl-CoA dehydrogenase: P8A21_13335, P8A21_35165.
18. trans-Oct-2-enoyl-CoA <=> (S)-3-Hydroxyoctanoyl-CoA. (S)-3-Hydroxyoctanoyl-CoA <=> trans-Oct-2-enoyl-CoA + H2O (R04746, EC 4.2.1.17). Catalysed by enoyl-CoA hydratase: P8A21_28020; 3-hydroxyacyl-CoA dehydrogenase / enoyl-CoA hydratase / 3-hydroxybutyryl-CoA epimerase: P8A21_35175.
19. (S)-3-Hydroxyoctanoyl-CoA <=> 3-Oxooctanoyl-CoA. (S)-3-Hydroxyoctanoyl-CoA + NAD+ <=> 3-Oxooctanoyl-CoA + NADH + H+ (R04745, EC 1.1.1.35). Catalysed by 3-hydroxyacyl-CoA dehydrogenase / enoyl-CoA hydratase / 3-hydroxybutyryl-CoA epimerase: P8A21_35175.
20. 3-Oxooctanoyl-CoA <=> Hexanoyl-CoA + Acetyl-CoA. Hexanoyl-CoA + Acetyl-CoA <=> CoA + 3-Oxooctanoyl-CoA (R04747, EC 2.3.1.16). Catalysed by acetyl-CoA acyltransferase: P8A21_05405, P8A21_05550, P8A21_11225, P8A21_11460, P8A21_31275.
21. Hexanoyl-CoA => trans-Hex-2-enoyl-CoA. Hexanoyl-CoA + FAD <=> trans-Hex-2-enoyl-CoA + FADH2 (R04751, EC 1.3.3.6, 1.3.8.7, 1.3.8.8). Catalysed by acyl-CoA oxidase: P8A21_01675, P8A21_18715; acyl-CoA dehydrogenase: P8A21_07725; long-chain-acyl-CoA dehydrogenase: P8A21_13335, P8A21_35165.
22. trans-Hex-2-enoyl-CoA <=> (S)-Hydroxyhexanoyl-CoA. (S)-Hydroxyhexanoyl-CoA <=> trans-Hex-2-enoyl-CoA + H2O (R04749, EC 4.2.1.17). Catalysed by enoyl-CoA hydratase: P8A21_28020; 3-hydroxyacyl-CoA dehydrogenase / enoyl-CoA hydratase / 3-hydroxybutyryl-CoA epimerase: P8A21_35175.
23. (S)-Hydroxyhexanoyl-CoA <=> 3-Oxohexanoyl-CoA. (S)-Hydroxyhexanoyl-CoA + NAD+ <=> 3-Oxohexanoyl-CoA + NADH + H+ (R04748, EC 1.1.1.35). Catalysed by 3-hydroxyacyl-CoA dehydrogenase / enoyl-CoA hydratase / 3-hydroxybutyryl-CoA epimerase: P8A21_35175.
24. 3-Oxohexanoyl-CoA <=> Butanoyl-CoA + Acetyl-CoA. Acetyl-CoA + Butanoyl-CoA <=> CoA + 3-Oxohexanoyl-CoA (R01177, EC 2.3.1.16, 2.3.1.9). Catalysed by acetyl-CoA C-acetyltransferase: P8A21_01065, P8A21_15125, P8A21_16855, P8A21_27620, P8A21_31765, P8A21_35170; acetyl-CoA acyltransferase: P8A21_05405, P8A21_05550, P8A21_11225, P8A21_11460, P8A21_31275.
25. Butanoyl-CoA => Crotonoyl-CoA. Butanoyl-CoA + FAD <=> FADH2 + Crotonoyl-CoA (R01175, EC 1.3.3.6, 1.3.8.7). Catalysed by acyl-CoA oxidase: P8A21_01675, P8A21_18715; acyl-CoA dehydrogenase: P8A21_07725.
26. Crotonoyl-CoA <=> (S)-3-Hydroxybutanoyl-CoA. (S)-3-Hydroxybutanoyl-CoA <=> Crotonoyl-CoA + H2O (R03026, EC 4.2.1.17). Catalysed by enoyl-CoA hydratase: P8A21_28020; 3-hydroxyacyl-CoA dehydrogenase / enoyl-CoA hydratase / 3-hydroxybutyryl-CoA epimerase: P8A21_35175.
27. (S)-3-Hydroxybutanoyl-CoA <=> Acetoacetyl-CoA. (S)-3-Hydroxybutanoyl-CoA + NAD+ <=> Acetoacetyl-CoA + NADH + H+ (R01975, EC 1.1.1.35). Catalysed by 3-hydroxyacyl-CoA dehydrogenase / enoyl-CoA hydratase / 3-hydroxybutyryl-CoA epimerase: P8A21_35175.
28. Acetoacetyl-CoA <=> Acetyl-CoA. 2 Acetyl-CoA <=> CoA + Acetoacetyl-CoA (R00238, EC 2.3.1.16, 2.3.1.9). Catalysed by acetyl-CoA C-acetyltransferase: P8A21_01065, P8A21_15125, P8A21_16855, P8A21_27620, P8A21_31765, P8A21_35170; acetyl-CoA acyltransferase: P8A21_05405, P8A21_05550, P8A21_11225, P8A21_11460, P8A21_31275.

[Further reactions]
Hexadecanoic acid <=> Palmitoyl-CoA. ATP + Hexadecanoic acid + CoA <=> AMP + Palmitoyl-CoA + Diphosphate (R01280, EC 6.2.1.3). Catalysed by long-chain-fatty-acid---CoA ligase: P8A21_00860, P8A21_01175, P8A21_07750, P8A21_10225, P8A21_12360, P8A21_16850, P8A21_34405.
(S)-3-Hydroxybutanoyl-CoA <=> (R)-3-Hydroxybutanoyl-CoA (R03276, EC 5.1.2.3). Catalysed by 3-hydroxyacyl-CoA dehydrogenase / enoyl-CoA hydratase / 3-hydroxybutyryl-CoA epimerase: P8A21_35175.
Glutaryl-CoA => Crotonoyl-CoA. Glutaryl-CoA + FAD <=> FADH2 + Crotonoyl-CoA + CO2 (R02487, EC 1.3.8.6). Catalysed by glutaryl-CoA dehydrogenase: P8A21_08065.
Primary alcohol <=> Aldehyde. Primary alcohol + NAD+ <=> Aldehyde + NADH + H+ (R00623, EC 1.1.1.1). Catalysed by S-(hydroxymethyl)glutathione dehydrogenase / alcohol dehydrogenase: P8A21_07815, P8A21_11190; alcohol dehydrogenase, propanol-preferring: P8A21_01555.
Aldehyde <=> Fatty acid. Aldehyde + NAD+ + H2O <=> Fatty acid + NADH + H+ (R00631, EC 1.2.1.3). Catalysed by aldehyde dehydrogenase (NAD+): P8A21_04680, P8A21_06305, P8A21_07820, P8A21_11400, P8A21_17835, P8A21_25085.
Oxidized rubredoxin => Reduced rubredoxin. 2 Reduced rubredoxin + NAD+ + H+ <=> 2 Oxidized rubredoxin + NADH (R02000, EC 1.18.1.3). Catalysed by 3-phenylpropionate/trans-cinnamate dioxygenase ferredoxin reductase component: P8A21_10095, P8A21_12020.

[Modules complete in this genome]
beta-Oxidation, acyl-CoA synthesis (M00086)
beta-Oxidation (M00087)
